FAD biosynthesis in Streptomyces caelestis

Class: Cofactor biosynthesis. Proteins placed by automatic annotation (unreviewed entries).

Sub-pathway: FAD from FMN
Step 1 of 1: FAD synthase (EC 2.7.7.2); riboflavin kinase (EC 2.7.1.26). Genes: ADK41_26265 (A0A0M8QFJ9), HDA41_005838 (A0A7W9H9N1)
  FMN + ATP + H(+) = FAD + diphosphate [RHEA:17237]
  riboflavin + ATP = FMN + ADP + H(+) [RHEA:14357]
